AMP biosynthesis via de novo pathway in Gelidibacter gilvus

Class: Purine metabolism. Proteins placed by automatic annotation (unreviewed entries).

Sub-pathway: AMP from IMP
Step 1 of 2: adenylosuccinate synthase (EC 6.3.4.4). Genes: purA (ESZ48_07780, A0A4Q0XH20)
  IMP + L-aspartate + GTP = N(6)-(1,2-dicarboxyethyl)-AMP + GDP + phosphate + 2 H(+) [RHEA:15753]
Step 2 of 2: adenylosuccinate lyase (EC 4.3.2.2). Genes: ESZ48_09180 (A0A4Q0XH04)
  (2S)-2-[5-amino-1-(5-phospho-beta-D-ribosyl)imidazole-4-carboxamido]succinate = 5-amino-1-(5-phospho-beta-D-ribosyl)imidazole-4-carboxamide + fumarate [RHEA:23920]
  N(6)-(1,2-dicarboxyethyl)-AMP = fumarate + AMP [RHEA:16853]
